KDO(2)-lipid A biosynthesis in Candidatus Pelagibacter ubique HTCC1062

Class: Glycolipid biosynthesis. Proteins placed by automatic annotation (unreviewed entries).

Other members. Genes: acpP (SAR11_0708, Q4FMR2)
